Organism: Anaerocolumna cellulosilytica. Proteins placed by automatic annotation (unreviewed entries).

Sub-pathway: D-glyceraldehyde 3-phosphate and acetaldehyde from 2-deoxy-alpha-D-ribose 1-phosphate
Step 2 of 2: deoxyribose-phosphate aldolase (EC 4.1.2.4). Genes: deoC (acsn021_04900, A0A6S6R114)
  2-deoxy-D-ribose 5-phosphate = D-glyceraldehyde 3-phosphate + acetaldehyde [RHEA:12821]

Pathway: 2-deoxy-D-ribose 1-phosphate degradation (carbohydrate degradation) in Anaerocolumna cellulosilytica.
